Biotin metabolism - Filimonas lacunae
KEGG pathway fln00780
Organism: Filimonas lacunae (Prokaryotes > Bacteria > Bacteroidota > Filimonas)
Projected from a reference pathway through KEGG orthologs, so not all of it need apply to this organism.
Class: Metabolism > Metabolism of cofactors and vitamins

Biotin biosynthesis, pimeloyl-ACP/CoA => biotin (module M00123, complete in this genome):
Step 1: Pimeloyl-[acyl-carrier protein] => 8-Amino-7-oxononanoate. Pimeloyl-[acyl-carrier protein] + L-Alanine <=> 8-Amino-7-oxononanoate + Acyl-carrier protein + CO2 (R10124, EC 2.3.1.47). Catalysed by 8-amino-7-oxononanoate synthase: FLA_4240, FLA_4606, FLA_4768.
Step 2: New starting compound: Pimeloyl-CoA => 8-Amino-7-oxononanoate. Pimeloyl-CoA + L-Alanine <=> 8-Amino-7-oxononanoate + CoA + CO2 (R03210, EC 2.3.1.47). Catalysed by 8-amino-7-oxononanoate synthase: FLA_4240, FLA_4606, FLA_4768.
Step 3: 8-Amino-7-oxononanoate => 7,8-Diaminononanoate. S-Adenosyl-L-methionine + 8-Amino-7-oxononanoate <=> S-Adenosyl-4-methylthio-2-oxobutanoate + 7,8-Diaminononanoate (R03231, EC 2.6.1.62). Catalysed by adenosylmethionine---8-amino-7-oxononanoate aminotransferase: FLA_1826.
Step 4: 7,8-Diaminononanoate => Dethiobiotin. ATP + 7,8-Diaminononanoate + CO2 <=> ADP + Orthophosphate + Dethiobiotin (R03182, EC 6.3.3.3). Catalysed by dethiobiotin synthetase: FLA_2555.
Step 5: Dethiobiotin => Biotin. Dethiobiotin + Sulfur donor + 2 S-Adenosyl-L-methionine + 2 e- + 2 H+ <=> Biotin + 2 L-Methionine + 2 5'-Deoxyadenosine (R01078, EC 2.8.1.6). Catalysed by biotin synthase: FLA_1411.

Further reactions:
Malonyl-[acp] methyl ester => 3-Ketoglutaryl-[acp] methyl ester. Malonyl-[acp] methyl ester + Malonyl-[acyl-carrier protein] <=> 3-Ketoglutaryl-[acp] methyl ester + CO2 + Acyl-carrier protein (R10115, EC 2.3.1.179). Catalysed by 3-oxoacyl-[acyl-carrier-protein] synthase II: FLA_3488, FLA_0794, FLA_5050.
3-Ketoglutaryl-[acp] methyl ester => 3-Hydroxyglutaryl-[acp] methyl ester. 3-Ketoglutaryl-[acp] methyl ester + NADPH + H+ <=> 3-Hydroxyglutaryl-[acp] methyl ester + NADP+ (R10116, EC 1.1.1.100). Catalysed by 3-oxoacyl-[acyl-carrier protein] reductase: FLA_3398, FLA_3038, FLA_0885, FLA_0912, FLA_0623, FLA_5622, FLA_3255.
Glutaryl-[acp] methyl ester => 3-Ketopimeloyl-[acp] methyl ester. Glutaryl-[acp] methyl ester + Malonyl-[acyl-carrier protein] <=> 3-Ketopimeloyl-[acp] methyl ester + CO2 + Acyl-carrier protein (R10119, EC 2.3.1.179). Catalysed by 3-oxoacyl-[acyl-carrier-protein] synthase II: FLA_3488, FLA_0794, FLA_5050.
3-Ketopimeloyl-[acp] methyl ester => 3-Hydroxypimeloyl-[acp] methyl ester. 3-Ketopimeloyl-[acp] methyl ester + NADPH + H+ <=> 3-Hydroxypimeloyl-[acp] methyl ester + NADP+ (R10120, EC 1.1.1.100). Catalysed by 3-oxoacyl-[acyl-carrier protein] reductase: FLA_3398, FLA_3038, FLA_0885, FLA_0912, FLA_0623, FLA_5622, FLA_3255.
8-Amino-7-(carboxyamino)nonanoate => Dethiobiotin. 8-Amino-7-(carboxyamino)nonanoate + ATP <=> Dethiobiotin + ADP + Orthophosphate (R12934, EC 6.3.3.3). Catalysed by dethiobiotin synthetase: FLA_2555.
Biotin => Biotinyl-5'-AMP. ATP + Biotin <=> Diphosphate + Biotinyl-5'-AMP (R01074, EC 6.3.4.15). Catalysed by BirA family transcriptional regulator, biotin operon repressor / biotin---[acetyl-CoA-carboxylase] ligase: FLA_5981.
Biotinyl-5'-AMP => Holo-[carboxylase]. Biotinyl-5'-AMP + Apo-[carboxylase] <=> AMP + Holo-[carboxylase] (R05145, EC 6.3.4.15). Catalysed by BirA family transcriptional regulator, biotin operon repressor / biotin---[acetyl-CoA-carboxylase] ligase: FLA_5981.

Modules complete in this genome:
Biotin biosynthesis, pimeloyl-ACP/CoA => biotin (M00123)
